L-tryptophan degradation via kynurenine pathway in Streptomyces populi

Class: Amino-acid degradation. Proteins placed by automatic annotation (unreviewed entries).

Sub-pathway: L-kynurenine from L-tryptophan
Step 1 of 2: tryptophan 2,3-dioxygenase (EC 1.13.11.11). Genes: kynA (CW362_39170, A0A2I0SCM0)
  L-tryptophan + O2 = N-formyl-L-kynurenine [RHEA:24536]
